Organism: Sus scrofa

Inferred computationally, by protein orthology, from the curated human pathway; names of forms and residue numbers follow that pathway's proteins.

Steps (the source gives no order):

Step 1: ACAD10 dehydrogenates S-2MPDA-CoA
Equation: S-2MPDA-CoA + FAD -> S-2MDPDA-CoA + FADH2
Compartment: mitochondrial matrix
Catalyst: ACAD10, acyl-CoA dehydrogenase activity (EC 1.3.99.3)
Where:
  S-2MPDA-CoA = 2-methylpentadecenoyl-CoA
  S-2MDPDA-CoA = 2-methylpentadec-2-enoyl-CoA
Evidence (PubMed): 21237683

Step 2: Cytosolic ACOTs hydrolyse MCFA-CoA, LCFA-CoA
Equation: MCFA-CoA, LCFA-CoA + H2O -> MCFA, LCFA + H+ + CoA-SH
Compartment: cytosol
Catalyst: Cytosolic ACOTs, THEM4, fatty acyl-CoA hydrolase activity (EC 3.1.2.20)
Positive regulators: PCTP (PCTPA)
Where:
  MCFA-CoA, LCFA-CoA = any of LCFA-CoA, MCFA-CoA
  LCFA-CoA = long-chain fatty acyl-CoA(4-)
  MCFA-CoA = medium-chain fatty acyl-CoA(4-)
  MCFA, LCFA = any of MCFA, LCFA(-)
  MCFA = medium-chain fatty acid anion
  LCFA(-) = long-chain fatty acid anion
  CoA-SH = coenzyme A(4-)
  Cytosolic ACOTs, THEM4 = any of LOC110255331(2-421), ACOT11, ACOT12 trimer, ACOT13 tetramer, ACOT7 hexamer
  ACOT12 trimer = complex of 3 ACOT12
  ACOT13 tetramer = complex of 4 ACOT13
  ACOT7 hexamer = complex of 6 ACOT7
Evidence (PubMed): 11696000, 15638818, 25002576, 20470824, 23700546, 24732803, 16934754, 20338778, 22465940, 19170545, 16423998, 16940157, 23901139

Step 3: an acyl-CoA + acetyl-CoA => a 3-oxoacyl-CoA + CoA
Equation: acyl-CoA + Ac-CoA -> CoA + 3OA-CoA
Compartment: mitochondrial matrix
Catalyst: ACAA2 tetramer, acetyl-CoA C-acyltransferase activity (EC 2.3.1.16)
Where:
  Ac-CoA = acetyl-CoA(4-)
  CoA = coenzyme A(4-)
  3OA-CoA = 3-oxo-fatty acyl-CoA(4-)
  ACAA2 tetramer = complex of 4 ACAA2
Evidence (PubMed): 8241273, 4721607

Step 4: ACAD11 dehydrogenates BH-CoA
Equation: BH-CoA + FAD -> DHB-CoA + FADH2
Compartment: mitochondrial matrix
Catalyst: ACAD11 [mitochondrial inner membrane], acyl-CoA dehydrogenase activity (EC 1.3.99.3)
Where:
  BH-CoA = docosanoyl-CoA(4-)
  DHB-CoA = 2,3-dehydrobehenoyl-CoA
Evidence (PubMed): 21237683

Step 5: ACBD6 binds LCFA-CoA
Equation: LCFA-CoA + ACBD6 -> ACBD6:LCFA-CoA
Compartment: cytosol
Where:
  ACBD6:LCFA-CoA = complex of LCFA-CoA, ACBD6
Evidence (PubMed): 26290611, 18268358

Step 6: ACSF2 ligates CoA-SH to MCFA
Equation: ATP + CoA + MCFA -> AMP + PPi + MCFA-CoA
Compartment: mitochondrial matrix
Catalyst: ACSF2, long-chain fatty acid-CoA ligase activity (EC 6.2.1.3)
Evidence (PubMed): 17762044

Step 7: ACOT2,9,THEM4,5 hydrolyse MCFA-CoA, LCFA-CoA
Equation: MCFA-CoA, LCFA-CoA + H2O -> CoA + H+ + MCFA, LCFA
Compartment: mitochondrial matrix
Catalyst: ACOT2,9, THEM4,5 dimer, fatty acyl-CoA hydrolase activity (EC 3.1.2.20)
Where:
  ACOT2,9, THEM4,5 dimer = any of LOC110255331(1-483), ACOT9, THEM5 dimer
  THEM5 dimer = complex of 2 THEM5
Evidence (PubMed): 22465940, 22871024, 20470824, 16940157, 22586271, 23700546

Step 8: MCAT transfers Mal from Mal-CoA to NDUFAB1
Equation: Malonyl-CoA [mitochondrial matrix] + phospho-NDUFAB1 [mitochondrial inner membrane] -> CoA [mitochondrial matrix] + phospho-NDUFAB1 [mitochondrial inner membrane]
Catalyst: MCAT [mitochondrial matrix], [acyl-carrier-protein] S-malonyltransferase activity (EC 2.3.1.39)
Where:
  phospho-NDUFAB1: with O-phosphopantetheine-L-serine at 112
Evidence (PubMed): 12882974

Participating genes (sub-pathways included) (28): ACAA2, ACAD10, ACAD11, ACADL, ACADS, ACADVL, ACBD6, ACOT11, ACOT12, ACOT13, ACOT7, ACOT9, ACSF2, DECR1, ECHS1, ECI1, HADH, HADHA, HADHB, LOC110255331, MCAT, MCEE, MECR, MMAA, MMUT, NDUFAB1, PCTPA, THEM5

Name of the pathway: Mitochondrial Fatty Acid Beta-Oxidation
Reactome R-SSC-77289; GO: fatty acid beta-oxidation (GO:0006635)

Part of: Fatty acid metabolism
Child pathways:
- mitochondrial fatty acid beta-oxidation of saturated fatty acids
- Propionyl-CoA catabolism
- mitochondrial fatty acid beta-oxidation of unsaturated fatty acids

Evidence (PubMed): 1431593, 10527676, 7951672, 11826276